Protein homeostasis > ubiquitin-proteasome system > ubiquitin-fold protein deconjugation > SUMO deconjugation > protease (SPF)
Zea mays, MapMan bin assignment (MapMan store resource 537)

Identifier: 19.2.3.2.2
Parent bin: Protein homeostasis > ubiquitin-proteasome system > ubiquitin-fold protein deconjugation > SUMO deconjugation

Genes assigned to this bin (1):
- LOC100278181 (uncharacterized LOC100278181)
